# Coenzyme metabolism > chlorophyll metabolism > chlorophyll biosynthesis > protochlorophyllide oxidoreductase (POR) activities > light-dependent POR

Organism: Arabidopsis thaliana
Source: MapMan bin assignment (PLAZA 5.0)

Genes assigned to this bin (3):
- POR C (protochlorophyllide oxidoreductase C)
- PORA (protochlorophyllide oxidoreductase A)
- PORB (protochlorophyllide oxidoreductase B)

Identifier: 7.13.1.4.1
Parent bin: Coenzyme metabolism > chlorophyll metabolism > chlorophyll biosynthesis > protochlorophyllide oxidoreductase (POR) activities
